Sphingolipid metabolism in Gardnerella swidsinskii
Subsystem of 2792979.9 (emmamglass/bacterialvaginosis_interactions), a genome-scale metabolic model of Gardnerella swidsinskii. It holds 5 reactions and 2 genes.
The model file names no subsystems; reactions are grouped by the subsystem or pathway that their identifiers have in BiGG, VMH, KEGG or MetaCyc, so a group may be only a fragment of its pathway.
Gene identifiers with a prefix, such as bbf:BBB_0459, appear to be sequence matches in KEGG and can belong to other species.

reaction | equation | compartment | EC | gene rule | PMID
R06099 | LacCer + H2O <=> alpha-D-Galactose + Glucocerebroside | cytosol | 3.2.1.23 | bbf:BBB_0459 | -
Sulfatide sulfohydrolase | Sulfatide + H2O <=> Cerebroside + Sulfate + H+ | cytosol | 3.1.6.1, 3.1.6.8 | vir:X953_15095 | -
Sphinganine:NADP+ 3-oxidoreductase | Sphinganine + NADP <=> 3-Dehydrosphinganine + NADPH + H+ | cytosol | 1.1.1.102 | - | -
3-oxosphinganine synthetase | L-Serine + H+ + Palmitoyl-CoA <=> CoA + CO2 + 3-Dehydrosphinganine | cytosol | 2.3.1.50 | - | -
Sphinganine Kinase | ATP + Sphinganine <=> ADP + H+ + Sphinganine 1-phosphate | cytosol | 2.7.1.91 | - | -